# Protein homeostasis > ubiquitin-proteasome system > ubiquitin-fold protein conjugation > ubiquitin conjugation (ubiquitylation) > ubiquitin-ligase E3 activities > RBR-type E3 ligase activities > E3 ubiquitin ligase (RBR-Helicase)

Organism: Medicago truncatula
Source: MapMan bin assignment (PLAZA 5.0)

Genes assigned to this bin (4):
- Medtr0267s0070
- Medtr1g037750
- Medtr3g014030
- Medtr3g086770

Identifier: 19.2.2.1.4.4.3
Parent bin: Protein homeostasis > ubiquitin-proteasome system > ubiquitin-fold protein conjugation > ubiquitin conjugation (ubiquitylation) > ubiquitin-ligase E3 activities > RBR-type E3 ligase activities
